Organism: Rattus norvegicus (translated from human by orthology)
Evidence: text mining, prediction, high-throughput screens or automatic expansion of pathway diagrams; not curated as such by hand

Text-mined or predicted regulation:
- A0A0G2JSI8 regulates transcription of [this gene product] [HTRIdb, ReMap, DoRothEA confidence D; PMID 20610535]
- Transcription factors without a cited paper, each regulates transcription of [this gene product]: A0A8I5ZMQ8, E2f4, Egr1, Hnf4a, Mitf, Prdm14, Tfap2c, Tp53, Zfp263 [PAZAR, DoRothEA confidence D]; A0A8I5ZMT2, A0A8I6AKC1, A6HB98, A6HID6, A6HIJ2, A6IHU9, A6K0R2, A6K7B1, Atf2, Batf, Bcl11a, Cebpb, Eomes, Fosl1, Fosl2, Foxo1, Gata1, Gtf2b, Hinfp, Hmbox1, Jun, Lhx2, Maff, Mef2a, Meis1, Meis2, Ncoa3, Nfatc1, Nfic, Nme2, Nr3c1, Onecut1, Otx2, Pax8, Pdx1, Pou2f1, Pou4f2, Runx3, Sox11, Tcf7, Terf1 [ReMap, DoRothEA confidence D]; Cdx2 [HOCOMOCO, JASPAR, ReMap, DoRothEA confidence C]; Ets1 [ARACNe-GTEx, PAZAR, DoRothEA confidence D]; Fos, Foxa1, Gata2, Gata3, Spi1, Tal1 [PAZAR, ReMap, DoRothEA confidence B]; Foxp1, Rbpj, Runx2, Stat5b [ARACNe-GTEx, ReMap, DoRothEA confidence C]

Target: Cblb
Identifier: A0A0G2K8K2